Chromatin organisation > DNA methylation > RNA-directed DNA methylation (RdDM) pathway > non-canonical RdDM pathway > siRNA-binding factor (AGO2)
Sequoiadendron giganteum, MapMan bin assignment (PLAZA 5.0)

Identifier: 12.5.1.15.2
Parent bin: Chromatin organisation > DNA methylation > RNA-directed DNA methylation (RdDM) pathway > non-canonical RdDM pathway

Genes assigned to this bin (1):
- SEGI_27000
